Organism: Alkalibacterium pelagium. Proteins placed by automatic annotation (unreviewed entries).

Sub-pathway: L-homoserine from L-aspartate
Step 1 of 3: aspartate kinase (EC 2.7.2.4). Genes: SAMN04488099_10639 (A0A1H7JQT8)
  L-aspartate + ATP = 4-phospho-L-aspartate + ADP [RHEA:23776]
Step 2 of 3: aspartate-semialdehyde dehydrogenase (EC 1.2.1.11). Genes: asd (SAMN04488099_10638, A0A1H7JU09)
  L-aspartate 4-semialdehyde + phosphate + NADP(+) = 4-phospho-L-aspartate + NADPH + H(+) [RHEA:24284]

Pathway: L-methionine biosynthesis via de novo pathway (amino-acid biosynthesis) in Alkalibacterium pelagium.
